A KEGG organism pathway
Organism: Fictibacillus enclensis (Prokaryotes > Bacteria > Bacilli > Fictibacillus)
Genes are placed on KEGG's reference pathway by orthology. The organism may not use every step.
Only part of this genome's gene assignments is listed here.

Reaction sequence 1 (genes listed for only part of it)
Step 1: 5-Phospho-alpha-D-ribose 1-diphosphate <=> 1-(5-Phospho-D-ribosyl)-ATP. 1-(5-Phospho-D-ribosyl)-ATP + Diphosphate <=> ATP + 5-Phospho-alpha-D-ribose 1-diphosphate (R01071, EC 2.4.2.17). Catalysed by ATP phosphoribosyltransferase: hisG (QNH15_21245).
Step 2: 1-(5-Phospho-D-ribosyl)-ATP => Phosphoribosyl-AMP. 1-(5-Phospho-D-ribosyl)-ATP + H2O <=> Phosphoribosyl-AMP + Diphosphate (R04035, EC 3.6.1.31). Catalysed by phosphoribosyl-AMP cyclohydrolase / phosphoribosyl-ATP pyrophosphohydrolase: hisIE (QNH15_21215).
Step 3: Phosphoribosyl-AMP => 5-(5-Phospho-D-ribosylaminoformimino)-1-(5-phosphoribosyl)-imidazole-4-carboxamide. Phosphoribosyl-AMP + H2O <=> 5-(5-Phospho-D-ribosylaminoformimino)-1-(5-phosphoribosyl)-imidazole-4-carboxamide (R04037, EC 3.5.4.19). Catalysed by phosphoribosyl-AMP cyclohydrolase / phosphoribosyl-ATP pyrophosphohydrolase: hisIE.
Step 4: 5-(5-Phospho-D-ribosylaminoformimino)-1-(5-phosphoribosyl)-imidazole-4-carboxamide <=> N-(5'-Phospho-D-1'-ribulosylformimino)-5-amino-1-(5''-phospho-D-ribosyl)-4-imidazolecarboxamide (R04640, EC 5.3.1.16). Catalysed by phosphoribosylformimino-5-aminoimidazole carboxamide ribotide isomerase: hisA (QNH15_21225).
Step 5: N-(5'-Phospho-D-1'-ribulosylformimino)-5-amino-1-(5''-phospho-D-ribosyl)-4-imidazolecarboxamide => D-erythro-1-(Imidazol-4-yl)glycerol 3-phosphate. N-(5'-Phospho-D-1'-ribulosylformimino)-5-amino-1-(5''-phospho-D-ribosyl)-4-imidazolecarboxamide + L-Glutamine <=> D-erythro-1-(Imidazol-4-yl)glycerol 3-phosphate + 1-(5'-Phosphoribosyl)-5-amino-4-imidazolecarboxamide + L-Glutamate (R04558, EC 4.3.2.10). Catalysed by imidazole glycerol-phosphate synthase subunit HisF: hisF (QNH15_21220); imidazole glycerol-phosphate synthase subunit HisH: hisH (QNH15_21230).
Step 6: D-erythro-1-(Imidazol-4-yl)glycerol 3-phosphate => 3-(Imidazol-4-yl)-2-oxopropyl phosphate. D-erythro-1-(Imidazol-4-yl)glycerol 3-phosphate <=> 3-(Imidazol-4-yl)-2-oxopropyl phosphate + H2O (R03457, EC 4.2.1.19). Catalysed by imidazoleglycerol-phosphate dehydratase: hisB (QNH15_21235).
Step 7: 3-(Imidazol-4-yl)-2-oxopropyl phosphate <=> L-Histidinol phosphate. L-Histidinol phosphate + 2-Oxoglutarate <=> 3-(Imidazol-4-yl)-2-oxopropyl phosphate + L-Glutamate (R03243, EC 2.6.1.9). Catalysed by histidinol-phosphate aminotransferase: hisC (QNH15_14310).
Step 8: L-Histidinol phosphate => L-Histidinol. Reaction R03013.
Step 9: L-Histidinol => L-Histidinal. L-Histidinol + NAD+ <=> L-Histidinal + NADH + H+ (R03012, EC 1.1.1.23). Catalysed by histidinol dehydrogenase: hisD (QNH15_21240).
Step 10: L-Histidinal => L-Histidine. L-Histidinal + H2O + NAD+ <=> L-Histidine + NADH + H+ (R01163, EC 1.1.1.23). Catalysed by histidinol dehydrogenase: hisD.

Reaction sequence 2 (genes listed for only part of it)
Step 1: L-Histidine => Urocanate. L-Histidine <=> Urocanate + Ammonia (R01168, EC 4.3.1.3). Catalysed by histidine ammonia-lyase: hutH (QNH15_05405).
Step 2: Urocanate => 4-Imidazolone-5-propanoate. 4-Imidazolone-5-propanoate <=> Urocanate + H2O (R02914, EC 4.2.1.49). Catalysed by urocanate hydratase: hutU (QNH15_05410).
Step 3: 4-Imidazolone-5-propanoate => N-Formimino-L-glutamate. 4-Imidazolone-5-propanoate + H2O <=> N-Formimino-L-glutamate (R02288, EC 3.5.2.7). Catalysed by imidazolonepropionase: hutI (QNH15_05415).
Step 4: N-Formimino-L-glutamate => N-Formyl-L-glutamate. Reaction R02286.
Step 5: N-Formyl-L-glutamate => L-Glutamate. Reaction R00525.
* Alternative to steps 4-5: N-Formimino-L-glutamate => L-Glutamate. N-Formimino-L-glutamate + H2O <=> L-Glutamate + Formamide (R02285, EC 3.5.3.8). Catalysed by formiminoglutamase: hutG (QNH15_05420).

Further reactions
* Imidazole-4-acetaldehyde => Imidazole-4-acetate. Imidazole-4-acetaldehyde + NAD+ + H2O <=> Imidazole-4-acetate + NADH + H+ (R04065, EC 1.2.1.3). Catalysed by aldehyde dehydrogenase (NAD+): QNH15_03740, QNH15_04900, QNH15_22700.

This pathway is Histidine metabolism - Fictibacillus enclensis.
KEGG pathway fec00340
Class: Metabolism > Amino acid metabolism

Modules complete in this genome
* Histidine biosynthesis, PRPP => histidine (M00026)
* Histidine degradation, histidine => N-formiminoglutamate => glutamate (M00045)
